A KEGG organism pathway
Organism: Miniopterus natalensis (Natal long-fingered bat) (Eukaryotes > Animals > Mammals > Chiroptera)
Derived from the reference map by orthology, which does not show that the pathway is active here.

Reaction sequence 1:
1. L-Tryptophan => L-Formylkynurenine. L-Tryptophan + Oxygen <=> L-Formylkynurenine (R00678, EC 1.13.11.11, 1.13.11.52). Catalysed by tryptophan 2,3-dioxygenase: TDO2 (107527492); indoleamine 2,3-dioxygenase: IDO2 (107523935), IDO1 (107523938).
2. L-Formylkynurenine => L-Kynurenine. L-Formylkynurenine + H2O <=> Formate + L-Kynurenine (R01959, EC 3.5.1.9). Catalysed by arylformamidase: AFMID (107532044).
3. L-Kynurenine => 3-Hydroxy-L-kynurenine. L-Kynurenine + Oxygen + NADPH + H+ <=> 3-Hydroxy-L-kynurenine + NADP+ + H2O (R01960, EC 1.14.13.9). Catalysed by kynurenine 3-monooxygenase: KMO (107524251).
4. 3-Hydroxy-L-kynurenine => 3-Hydroxyanthranilate. 3-Hydroxy-L-kynurenine + H2O <=> 3-Hydroxyanthranilate + L-Alanine (R02668, EC 3.7.1.3). Catalysed by kynureninase: KYNU (107524589).
5. 3-Hydroxyanthranilate => 2-Amino-3-carboxymuconate semialdehyde. 3-Hydroxyanthranilate + Oxygen <=> 2-Amino-3-carboxymuconate semialdehyde (R02665, EC 1.13.11.6). Catalysed by 3-hydroxyanthranilate 3,4-dioxygenase: HAAO (107539756).
6. 2-Amino-3-carboxymuconate semialdehyde => 2-Aminomuconate semialdehyde. 2-Amino-3-carboxymuconate semialdehyde <=> 2-Aminomuconate semialdehyde + CO2 (R04323, EC 4.1.1.45). Catalysed by aminocarboxymuconate-semialdehyde decarboxylase: ACMSD (107531996).
7. 2-Aminomuconate semialdehyde => 2-Aminomuconate. 2-Aminomuconate semialdehyde + NAD+ + H2O <=> 2-Aminomuconate + H+ + NADH (R03889, EC 1.2.1.32). Catalysed by aminomuconate-semialdehyde dehydrogenase: ALDH8A1 (107530993).

Reaction sequence 2:
1. L-Tryptophan => 5-Hydroxy-L-tryptophan. Tetrahydrobiopterin + L-Tryptophan + Oxygen <=> 5-Hydroxy-L-tryptophan + Dihydrobiopterin + H2O (R01814, EC 1.14.16.4). Catalysed by tryptophan 5-monooxygenase: TPH1 (107546725), TPH2 (107526733).
2. 5-Hydroxy-L-tryptophan => Serotonin. 5-Hydroxy-L-tryptophan <=> Serotonin + CO2 (R02701, EC 4.1.1.28). Catalysed by aromatic-L-amino-acid/L-tryptophan decarboxylase: DDC (107526019).
3. Serotonin => N-Acetylserotonin. Acetyl-CoA + Serotonin <=> CoA + N-Acetylserotonin (R02911, EC 2.3.1.87). Catalysed by arylalkylamine N-acetyltransferase: AANAT (107536593).
4. N-Acetylserotonin => Melatonin. S-Adenosyl-L-methionine + N-Acetylserotonin <=> S-Adenosyl-L-homocysteine + Melatonin (R03130, EC 2.1.1.4). Catalysed by acetylserotonin O-methyltransferase: ASMT (107542463).

Further reactions:
- L-Tryptophan => Tryptamine. L-Tryptophan <=> Tryptamine + CO2 (R00685, EC 4.1.1.105, 4.1.1.28). Catalysed by aromatic-L-amino-acid/L-tryptophan decarboxylase: DDC.
- 3-Hydroxyanthranilate => Cinnavalininate. 2 3-Hydroxyanthranilate + 4 Oxygen <=> Cinnavalininate + 2 Superoxide + 2 Hydrogen peroxide + 2 H+ (R02670, EC 1.11.1.6). Catalysed by catalase: CAT (107531977).
- Indole-3-acetaldehyde => Indole-3-acetate. Indole-3-acetaldehyde + NAD+ + H2O <=> Indole-3-acetate + NADH + H+ (R02678, EC 1.2.1.3). Catalysed by aldehyde dehydrogenase (NAD+): ALDH3A2 (107524515), ALDH1B1 (107544877), ALDH2 (107529610), ALDH16A1 (107531887); aldehyde dehydrogenase family 9 member A1: ALDH9A1 (107537941); aldehyde dehydrogenase family 7 member A1: ALDH7A1 (107540928).
- L-Tryptophan => Indolepyruvate. L-Tryptophan + H2O + Oxygen <=> Indolepyruvate + Ammonia + Hydrogen peroxide (R00677, EC 1.4.3.2). Catalysed by L-amino-acid oxidase: IL4I1 (107531789), 107544363.
- L-Formylkynurenine => Formylanthranilate. L-Formylkynurenine + H2O <=> Formylanthranilate + L-Alanine (R03936, EC 3.7.1.3). Catalysed by kynureninase: KYNU.
- Formylanthranilate => Anthranilate. Formylanthranilate + H2O <=> Formate + Anthranilate (R00988, EC 3.5.1.9). Catalysed by arylformamidase: AFMID.
- L-Kynurenine => Anthranilate. L-Kynurenine + H2O <=> Anthranilate + L-Alanine (R00987, EC 3.7.1.3). Catalysed by kynureninase: KYNU.
- L-Kynurenine => 4-(2-Aminophenyl)-2,4-dioxobutanoate. L-Kynurenine + 2-Oxoglutarate <=> 4-(2-Aminophenyl)-2,4-dioxobutanoate + L-Glutamate (R01956, EC 2.6.1.7). Catalysed by kynurenine---oxoglutarate transaminase / cysteine-S-conjugate beta-lyase / glutamine---phenylpyruvate transaminase: KYAT3 (107535764), KYAT1 (107524667); kynurenine/2-aminoadipate aminotransferase: AADAT (107527518).
- 3-Hydroxy-L-kynurenine => 4-(2-Amino-3-hydroxyphenyl)-2,4-dioxobutanoate. 3-Hydroxy-L-kynurenine + 2-Oxoglutarate <=> 4-(2-Amino-3-hydroxyphenyl)-2,4-dioxobutanoate + L-Glutamate (R04171, EC 2.6.1.7). Catalysed by kynurenine---oxoglutarate transaminase / cysteine-S-conjugate beta-lyase / glutamine---phenylpyruvate transaminase: KYAT3, KYAT1; kynurenine/2-aminoadipate aminotransferase: AADAT.
- 3-Hydroxykynurenamine => 4,8-Dihydroxyquinoline. 3-Hydroxykynurenamine + Oxygen <=> 4,8-Dihydroxyquinoline + Ammonia + Hydrogen peroxide (R04907, EC 1.4.3.4). Catalysed by monoamine oxidase: MAOB (107541450), 107541464.
- 2-Oxoadipate => Glutaryl-CoA. 2-Oxoadipate + CoA + NAD+ <=> Glutaryl-CoA + CO2 + NADH + H+ (R01933, EC 1.2.1.-). Catalysed by dihydrolipoyl dehydrogenase: DLD (107526619); 2-oxoglutarate dehydrogenase E2 component (dihydrolipoamide succinyltransferase): DLST (107533819); 2-oxoadipate dehydrogenase E1 component: DHTKD1 (107530246).
- Glutaryl-CoA => Crotonoyl-CoA. Glutaryl-CoA + Electron-transferring flavoprotein <=> Crotonoyl-CoA + Reduced electron-transferring flavoprotein + CO2 (R02488, EC 1.3.8.6). Catalysed by glutaryl-CoA dehydrogenase: GCDH (107541547).
- Crotonoyl-CoA => (S)-3-Hydroxybutanoyl-CoA. (S)-3-Hydroxybutanoyl-CoA <=> Crotonoyl-CoA + H2O (R03026, EC 4.2.1.17). Catalysed by enoyl-CoA hydratase: ECHS1 (107532104); enoyl-CoA hydratase / 3-hydroxyacyl-CoA dehydrogenase / 3,2-trans-enoyl-CoA isomerase: EHHADH (107527318); enoyl-CoA hydratase / long-chain 3-hydroxyacyl-CoA dehydrogenase: HADHA (107534200).
- (S)-3-Hydroxybutanoyl-CoA => Acetoacetyl-CoA. (S)-3-Hydroxybutanoyl-CoA + NAD+ <=> Acetoacetyl-CoA + NADH + H+ (R01975, EC 1.1.1.35). Catalysed by 3-hydroxyacyl-CoA dehydrogenase: HADH (107538297); enoyl-CoA hydratase / 3-hydroxyacyl-CoA dehydrogenase / 3,2-trans-enoyl-CoA isomerase: EHHADH.
- Acetoacetyl-CoA => Acetyl-CoA. 2 Acetyl-CoA <=> CoA + Acetoacetyl-CoA (R00238, EC 2.3.1.9). Catalysed by acetyl-CoA C-acetyltransferase: ACAT1 (107541211), ACAT2 (107535723).
- 5-Hydroxy-L-tryptophan => 5-Hydroxy-N-formylkynurenine. 5-Hydroxy-L-tryptophan + Oxygen <=> 5-Hydroxy-N-formylkynurenine (R02702, EC 1.13.11.52). Catalysed by indoleamine 2,3-dioxygenase: IDO2, IDO1.
- 5-Hydroxy-N-formylkynurenine => 5-Hydroxykynurenine. 5-Hydroxy-N-formylkynurenine + H2O <=> 5-Hydroxykynurenine + Formate (R04911, EC 3.5.1.9). Catalysed by arylformamidase: AFMID.
- 5-Hydroxykynurenine => 5-Hydroxykynurenamine. 5-Hydroxykynurenamine + CO2 <=> 5-Hydroxykynurenine (R04909, EC 4.1.1.28). Catalysed by aromatic-L-amino-acid/L-tryptophan decarboxylase: DDC.
- 5-Hydroxykynurenamine => 4,6-Dihydroxyquinoline. 5-Hydroxykynurenamine + H2O + Oxygen <=> 4,6-Dihydroxyquinoline + Ammonia + Hydrogen peroxide + H2O (R04908, EC 1.4.3.4). Catalysed by monoamine oxidase: MAOB, 107541464.
- Serotonin => 5-Hydroxyindoleacetaldehyde. Serotonin + H2O + Oxygen <=> 5-Hydroxyindoleacetaldehyde + Ammonia + Hydrogen peroxide (R02908, EC 1.4.3.4). Catalysed by monoamine oxidase: MAOB, 107541464.
- 5-Hydroxyindoleacetaldehyde => 5-Hydroxyindoleacetate. 5-Hydroxyindoleacetaldehyde + NAD+ + H2O <=> 5-Hydroxyindoleacetate + H+ + NADH (R04903, EC 1.2.1.3). Catalysed by aldehyde dehydrogenase (NAD+): ALDH3A2, ALDH1B1, ALDH2, ALDH16A1; aldehyde dehydrogenase family 9 member A1: ALDH9A1; aldehyde dehydrogenase family 7 member A1: ALDH7A1.
- 5-Hydroxyindoleacetate => 5-Methoxyindoleacetate. S-Adenosyl-L-methionine + 5-Hydroxyindoleacetate <=> S-Adenosyl-L-homocysteine + 5-Methoxyindoleacetate (R04905, EC 2.1.1.4). Catalysed by acetylserotonin O-methyltransferase: ASMT.
- 5-Hydroxyindoleacetaldehyde => 5-Hydroxyindoleacetate. 5-Hydroxyindoleacetaldehyde + Oxygen + H2O <=> 5-Hydroxyindoleacetate + Hydrogen peroxide (R04904, EC 1.2.3.1). Catalysed by aldehyde oxidase: AOX1 (107544193), 107524097, 107524106.
- Serotonin => Formyl-5-hydroxykynurenamine. Serotonin + Oxygen <=> Formyl-5-hydroxykynurenamine (R02909, EC 1.13.11.52). Catalysed by indoleamine 2,3-dioxygenase: IDO2, IDO1.
- Serotonin => N-Methylserotonin. S-Adenosyl-L-methionine + Serotonin <=> S-Adenosyl-L-homocysteine + N-Methylserotonin (R02910, EC 2.1.1.49). Catalysed by methyltransferase: INMT (107544372).
- Melatonin => Formyl-N-acetyl-5-methoxykynurenamine. Melatonin + Oxygen <=> Formyl-N-acetyl-5-methoxykynurenamine (R03628, EC 1.13.11.52). Catalysed by indoleamine 2,3-dioxygenase: IDO2, IDO1.
- Melatonin => 6-Hydroxymelatonin. Melatonin + [Reduced NADPH---hemoprotein reductase] + Oxygen <=> 6-Hydroxymelatonin + [Oxidized NADPH---hemoprotein reductase] + H2O (R03629, EC 1.14.14.1). Catalysed by cytochrome P450 family 1 subfamily A1: 107535216; cytochrome P450 family 1 subfamily A2: 107535217; cytochrome P450 family 1 subfamily B1: CYP1B1 (107541766).
- Tryptamine => Indole-3-acetaldehyde. Tryptamine + H2O + Oxygen <=> Indole-3-acetaldehyde + Ammonia + Hydrogen peroxide (R02173, EC 1.4.3.22, 1.4.3.4). Catalysed by monoamine oxidase: MAOB, 107541464; diamine oxidase: AOC1 (107524935).
- Tryptamine => N-Methyltryptamine. S-Adenosyl-L-methionine + Tryptamine <=> S-Adenosyl-L-homocysteine + N-Methyltryptamine (R02174, EC 2.1.1.49). Catalysed by methyltransferase: INMT.

Compounds on the reference map, across all species:
Acetyl-CoA; L-Tryptophan; Anthranilate; 2-Oxoadipate; L-Kynurenine; Indolepyruvate; Acetoacetyl-CoA; Tryptamine; Indole; Glutaryl-CoA; 3-Hydroxyanthranilate; Indole-3-acetaldehyde; 5-Hydroxy-L-tryptophan; Serotonin; Crotonoyl-CoA; Indole-3-acetate; Indole-3-ethanol; N-Acetylserotonin; 7,8-Dihydroxykynurenate; (S)-3-Hydroxybutanoyl-CoA; 7,8-Dihydro-7,8-dihydroxykynurenate; 4-(2-Aminophenyl)-2,4-dioxobutanoate; Melatonin; 4-Hydroxy-2-quinolinecarboxylic acid; 2-Aminophenol; 2-Aminophenoxazin-3-one; N-Acetylisatin; 2-Aminomuconate; N-Acetylindoxyl; Xanthurenic acid; (Indol-3-yl)acetamide; L-Formylkynurenine; 2,3-Dihydroxyindole; Indole-3-acetaldehyde oxime; 3-Indoleacetonitrile; 3-Hydroxy-L-kynurenine; (Indol-3-yl)glycolaldehyde; gamma-Oxalocrotonate; 2-Formylaminobenzaldehyde; Quinolinate; 2-Aminomuconate semialdehyde; 2-Amino-3-carboxymuconate semialdehyde; 5-Hydroxyindoleacetaldehyde; 5-Hydroxyindoleacetate; 3-Hydroxykynurenamine; 4,8-Dihydroxyquinoline; 5-Hydroxykynurenamine; 4,6-Dihydroxyquinoline; Cinnavalininate; 5-(3'-Carboxy-3'-oxopropenyl)-4,6-dihydroxypicolinate; Formyl-N-acetyl-5-methoxykynurenamine; 6-Hydroxymelatonin; 3-Methylindolepyruvate; 4-(2-Amino-3-hydroxyphenyl)-2,4-dioxobutanoate; 5-Hydroxyindolepyruvate; Formyl-5-hydroxykynurenamine; 5-Hydroxy-N-formylkynurenine; 5-Hydroxykynurenine; 4-(2-Amino-5-hydroxyphenyl)-2,4-dioxobutanoate; Formylanthranilate; 5-(2'-Formylethyl)-4,6-dihydroxypicolinate; 5-(2'-Carboxyethyl)-4,6-dihydroxypicolinate; 5-(3'-Carboxy-3'-oxopropyl)-4,6-dihydroxypicolinate; Indoxyl; 5-Methoxytryptamine; 5-Methoxyindoleacetate; 6-Hydroxykynurenate; 8-Methoxykynurenate; 3-Methoxyanthranilate; 5-Hydroxyindoleacetylglycine; 3-Methyldioxyindole; 2-Formaminobenzoylacetate; Glucobrassicin; N-Methylserotonin; N-Methyltryptamine; Skatole; Picolinic acid; Indolylmethylthiohydroximate; Indolylmethyl-desulfoglucosinolate; S-(Indolylmethylthiohydroximoyl)-L-cysteine; N-Hydroxyl-tryptamine; (R)-(Indol-3-yl)lactate; 2-Oxoindole-3-acetate

This pathway is Tryptophan metabolism - Miniopterus natalensis (Natal long-fingered bat).
KEGG pathway mna00380
Class: Metabolism > Amino acid metabolism

Modules complete in this genome:
- Melatonin biosynthesis, animals, tryptophan => serotonin => melatonin (M00037)
- Tryptophan metabolism, tryptophan => kynurenine => 2-aminomuconate (M00038)
- NAD biosynthesis, tryptophan => quinolinate => NAD (M00912)

Related pathways:
- Glycolysis / Gluconeogenesis; Phenylalanine, tyrosine and tryptophan biosynthesis; Nicotinate and nicotinamide metabolism
